Glutamate metabolism in Acidaminococcus massiliensis Marseille P2828
Subsystem of AGORA2 Acidaminococcus massiliensis Marseille P2828, a genome-scale metabolic model of Acidaminococcus massiliensis Marseille P2828, version 2.01. It holds 7 reactions and 9 genes.

1. glutamate racemase (GLUR), EC 5.1.1.3
   D-Glutamate ⇌ L-glutamate  (cytosol)
   Genes: murI [BQ2657_RS00090]

2. L-Alanine Transaminase (ALATA_L), EC 2.6.1.2
   2-Oxoglutarate + L-alanine ⇌ L-glutamate + Pyruvate  (cytosol)
   Genes: BQ2657_RS11040

3. Glutamine Synthetase (GLNS), EC 6.3.1.2
   ATP + L-glutamate + Ammonium → ADP + L-glutamine + H+ + phosphate  (cytosol)
   Genes: BQ2657_RS06710

4. glutaminase (GLUN), EC 1.4.1.13, 1.4.7.1, 3.5.1.2, 3.5.1.38, 4.3.3.6, 6.3.4.2, 6.3.5.2, 6.3.5.4, 6.3.5.5
   L-glutamine + H2O → L-glutamate + Ammonium  (cytosol)
   Genes: glsA [BQ2657_RS03165] or nadE [BQ2657_RS06060] or carB [BQ2657_RS10600] or carA [BQ2657_RS10605]

5. glutamate dehydrogenase (NAD) (GLUDxi), EC 1.4.1.4
   L-glutamate + H2O + NAD+ → 2-Oxoglutarate + H+ + NADH + Ammonium  (cytosol)
   Genes: BQ2657_RS05065

6. glutamate dehydrogenase (NADP) (GLUDy), EC 1.4.1.4
   L-glutamate + H2O + NADP+ ⇌ 2-Oxoglutarate + H+ + NADPH + Ammonium  (cytosol)
   Genes: BQ2657_RS05065 or gltB [BQ2657_RS10670]

7. L-Glutamate:NADP+ oxidoreductase (transaminating) (GLUOX), EC 1.4.1.13
   2 L-glutamate + NADP+ ⇌ 2-Oxoglutarate + L-glutamine + H+ + NADPH  (cytosol)
   Genes: gltB [BQ2657_RS10670]